A KEGG organism pathway
Organism: Marmota marmota marmota (Alpine marmot) (Eukaryotes > Animals > Mammals > Rodents)
Derived from the reference map by orthology, which does not show that the pathway is active here.

Interactions and regulation (reference wiring, genes placed by orthology):
- Key: -> activation, -| inhibition, => induced expression, =| repressed expression, --- binding, -+- dissociation, ..> indirect effect, -/- lost interaction, ... state change.
- Tshb/Cga -> Tshr
- Tshr -> Gnas/107137583 [GNAS]; 107148216 [GNAQ]
- 107148216 [GNAQ] -> Plcb3 group (Plcb3, Plcb2, Plcb1, 107145524 [PLCB])
- Plcb3 group -> Diacylglycerol; D-myo-Inositol 1,4,5-trisphosphate
- D-myo-Inositol 1,4,5-trisphosphate -> Itpr1/Itpr2/Itpr3
- Diacylglycerol -> Prkca/Prkcb/Prkcg
- Prkca/Prkcb/Prkcg -> Pax8; Creb1 group (Creb1, Atf2, Atf4, Creb3l1, Creb3, Creb3l2, Creb3l4, Creb5, Atf6b)
- Creb1 group => Tg
- Pax8 => Tg
- Gnas/107137583 [GNAS] -> Adcy1 group (Adcy1, Adcy2, Adcy3, Adcy4, Adcy5, Adcy6, Adcy7, Adcy8, Adcy9)
- Adcy1 group -> 3',5'-Cyclic AMP
- 3',5'-Cyclic AMP -> Prkaca/Prkacb/107135580 [PKA]
- Prkaca/Prkacb/107135580 [PKA] -> Pax8; Creb1 group
- Asgr2/107157967 [ASGR1] --- Tg
- Duoxa2 -> Duox1/Duox2
- 3-Iodo-L-tyrosine --- Tg
- 3,5-Diiodo-L-tyrosine --- Tg
- Triiodothyronine --- Tg
- Thyroxine --- Tg
- Lrp2 --- Tg

Genes:
- Gsr (107155361): glutathione reductase, mitochondrial [K00383; EC 1.8.1.7]
- Tpo (107137072): thyroid peroxidase [K00431; EC 1.11.1.8]
- Gpx7 (107141762): glutathione peroxidase 7 [K00432; EC 1.11.1.9]
- Gpx1 (107143484): glutathione peroxidase 1 [K00432; EC 1.11.1.9]
- Gpx2 (107146162): glutathione peroxidase 2 [K00432; EC 1.11.1.9]
- Gpx3 (107148105): glutathione peroxidase 3 [K00432; EC 1.11.1.9]
- Gpx8 (107151887): probable glutathione peroxidase 8 isoform X2 [K00432; EC 1.11.1.9]
- Gpx5 (107160503): epididymal secretory glutathione peroxidase [K00432; EC 1.11.1.9]
- Gpx6 (107160504): glutathione peroxidase 6 [K00432; EC 1.11.1.9]
- Fxyd2 (107145819): sodium/potassium-transporting ATPase subunit gamma isoform X2 [K01538]
- Atp1a4 (107147262): sodium/potassium-transporting ATPase subunit alpha-4 isoform X1 [K01539; EC 7.2.2.13]
- 107147509: sodium/potassium-transporting ATPase subunit alpha-2 [K01539; EC 7.2.2.13]
- Atp1a3 (107151623): sodium/potassium-transporting ATPase subunit alpha-3 [K01539; EC 7.2.2.13]
- Atp1a1 (107156192): sodium/potassium-transporting ATPase subunit alpha-1 [K01539; EC 7.2.2.13]
- Atp1b3 (107143346): sodium/potassium-transporting ATPase subunit beta-3 [K01540]
- Atp1b1 (107147406): sodium/potassium-transporting ATPase subunit beta-1 [K01540]
- Atp1b4 (107152990): protein ATP1B4 isoform X1 [K01540]
- 107153662: sodium/potassium-transporting ATPase subunit beta [K01540]
- Atp1b2 (107158005): sodium/potassium-transporting ATPase subunit beta-2 [K01540]
- Prkca (107158309): protein kinase C alpha type [K02677; EC 2.7.11.13]
- Tshr (107149696): thyrotropin receptor [K04249]
- 107135580: cAMP-dependent protein kinase catalytic subunit beta [K04345; EC 2.7.11.11]
- Prkaca (107144974): cAMP-dependent protein kinase catalytic subunit alpha [K04345; EC 2.7.11.11]
- Prkacb (107158295): cAMP-dependent protein kinase catalytic subunit beta isoform X1 [K04345; EC 2.7.11.11]
- Atf4 (107155865): cyclic AMP-dependent transcription factor ATF-4 [K04374]
- Atf2 (107136939): LOW QUALITY PROTEIN: cyclic AMP-dependent transcription factor ATF-2 [K04450]
- Gnas (107137572): neuroendocrine secretory protein 55 [K04632]
- 107137583: guanine nucleotide-binding protein G(s) subunit alpha [K04632]
- 107148216: guanine nucleotide-binding protein G(q) subunit alpha [K04634]
- Itpr1 (107150041): inositol 1,4,5-trisphosphate receptor type 1 isoform X11 [K04958]
- Itpr2 (107152732): inositol 1,4,5-trisphosphate receptor type 2 isoform X2 [K04959]
- Itpr3 (107143606): inositol 1,4,5-trisphosphate receptor type 3 isoform X1 [K04960]
- Tshb (107156185): thyrotropin subunit beta [K05251]
- Plcb3 (107135966): 1-phosphatidylinositol 4,5-bisphosphate phosphodiesterase beta-3 isoform X1 [K05858; EC 3.1.4.11]
- Plcb2 (107138232): 1-phosphatidylinositol 4,5-bisphosphate phosphodiesterase beta-2 isoform X1 [K05858; EC 3.1.4.11]
- Plcb1 (107145453): 1-phosphatidylinositol 4,5-bisphosphate phosphodiesterase beta-1 [K05858; EC 3.1.4.11]
- 107145524: 1-phosphatidylinositol 4,5-bisphosphate phosphodiesterase beta-4 isoform X3 [K05858; EC 3.1.4.11]
- Creb1 (107138645): cyclic AMP-responsive element-binding protein 1 isoform X2 [K05870]
- Lrp2 (107136645): low-density lipoprotein receptor-related protein 2 [K06233]
- Adcy1 (107146235): adenylate cyclase type 1 [K08041; EC 4.6.1.1]
- Adcy2 (107146314): adenylate cyclase type 2 [K08042; EC 4.6.1.1]
- Adcy3 (107137043): adenylate cyclase type 3 isoform X1 [K08043; EC 4.6.1.1]
- Adcy4 (107147463): adenylate cyclase type 4 isoform X1 [K08044; EC 4.6.1.1]
- Adcy5 (107143106): adenylate cyclase type 5 [K08045; EC 4.6.1.1]
- Adcy6 (107148587): adenylate cyclase type 6 isoform X2 [K08046; EC 4.6.1.1]
- Adcy7 (107144878): adenylate cyclase type 7 isoform X1 [K08047; EC 4.6.1.1]
- Adcy8 (107143016): adenylate cyclase type 8 isoform X1 [K08048; EC 4.6.1.1]
- Adcy9 (107146665): adenylate cyclase type 9 [K08049; EC 4.6.1.1]
- Canx (107159785): calnexin isoform X2 [K08054]
- Cga (107152608): glycoprotein hormones alpha chain [K08522]
- Creb5 (107146134): cyclic AMP-responsive element-binding protein 5 isoform X2 [K09047]
- Creb3l1 (107135791): cyclic AMP-responsive element-binding protein 3-like protein 1 isoform X3 [K09048]
- Creb3 (107147808): cyclic AMP-responsive element-binding protein 3 [K09048]
- Creb3l2 (107149021): cyclic AMP-responsive element-binding protein 3-like protein 2 [K09048]
- Creb3l4 (107156760): cyclic AMP-responsive element-binding protein 3-like protein 4 isoform X1 [K09048]
- Atf6b (107143753): cyclic AMP-dependent transcription factor ATF-6 beta isoform X1 [K09049]
- Pax8 (107154039): paired box protein Pax-8 isoform X1 [K09293]
- Nkx2-1 (125615193): homeobox protein Nkx-2.1 [K09342]
- Foxe1 (107147635): forkhead box protein E [K09398]
- Hsp90b1 (107139953): endoplasmin [K09487]
- Hspa5 (107152089): endoplasmic reticulum chaperone BiP [K09490; EC 5.6.1.10]
- Pdia4 (107148969): protein disulfide-isomerase A4 isoform X1 [K09582; EC 5.3.4.1]
- 107157967: asialoglycoprotein receptor 1 [K10063]
- Asgr2 (107158109): asialoglycoprotein receptor 2 [K10064]
- Tg (107142933): thyroglobulin [K10809]
- Duox1 (107138131): dual oxidase 1 [K13411; EC 1.6.3.1, 1.11.1.-]
- Duox2 (107138136): dual oxidase 2 isoform X1 [K13411; EC 1.6.3.1, 1.11.1.-]
- Slc5a5 (107145343): sodium/iodide cotransporter isoform X1 [K14385]
- Slc26a4 (107144612): pendrin isoform X1 [K14702]
- Iyd (107156179): iodotyrosine deiodinase 1 isoform X1 [K17231; EC 1.21.1.1]
- Duoxa2 (107138135): dual oxidase maturation factor 2 [K17232]
- Prkcb (107146552): protein kinase C beta type isoform X1 [K19662; EC 2.7.11.13]
- Prkcg (107158898): protein kinase C gamma type [K19663; EC 2.7.11.13]
- Ttr (107139335): transthyretin [K20731]
- Serpina7 (107152416): thyroxine-binding globulin [K20734]

Name of this pathway: Thyroid hormone synthesis - Marmota marmota marmota (Alpine marmot)
KEGG pathway mmma04918
Class: Organismal Systems > Endocrine system
